AGORA2 Klebsiella oxytoca ERR2221348: Nucleotide salvage pathway
Organism: Klebsiella oxytoca ERR2221348
4 reactions and 4 genes.
Reactions are grouped by the subsystem they have in other AGORA2 strains.

1. Adenine Phosphoribosyltransferase, EC 2.4.2.7, 2.4.2.8
   Adenine + 5-Phospho-alpha-D-ribose 1-diphosphate → AMP + Diphosphate  (cytoplasm)
   Genes: ERR2221348.contigs.RAST.CDS.4898

2. Guanine Phosphoribosyltransferase, EC 2.4.2.22, 2.4.2.7, 2.4.2.8
   Guanine + 5-Phospho-alpha-D-ribose 1-diphosphate → GMP + Diphosphate  (cytoplasm)
   Genes: ERR2221348.contigs.RAST.CDS.3327 or ERR2221348.contigs.RAST.CDS.416

3. Hypoxanthine Phosphoribosyltransferase (Hypoxanthine), EC 2.4.2.8
   Hypoxanthine + 5-Phospho-alpha-D-ribose 1-diphosphate → IMP + Diphosphate  (cytoplasm)
   Genes: ERR2221348.contigs.RAST.CDS.3327

4. uracil phosphoribosyltransferase, EC 2.4.2.9
   5-Phospho-alpha-D-ribose 1-diphosphate + uracil → Diphosphate + UMP  (cytoplasm)
   Genes: ERR2221348.contigs.RAST.CDS.5166 and unknown gene